ORGLA09G0166700 targets (part 3 of 13)
Oryza glaberrima, PlantRegMap

Genes with the motif in their promoter, continued:
EPlOGLG00000028285, EPlOGLG00000028295, EPlOGLG00000028318, EPlOGLG00000028334, EPlOGLG00000028341, EPlOGLG00000028348, EPlOGLG00000028351, EPlOGLG00000028355, EPlOGLG00000028370, EPlOGLG00000028374, EPlOGLG00000028377, EPlOGLG00000028399, EPlOGLG00000028409, EPlOGLG00000028423, EPlOGLG00000028432, EPlOGLG00000028439, EPlOGLG00000028442, EPlOGLG00000028443, EPlOGLG00000028452, EPlOGLG00000028503, EPlOGLG00000028544, EPlOGLG00000028545, EPlOGLG00000028563, EPlOGLG00000028566, EPlOGLG00000028607,
EPlOGLG00000028608, EPlOGLG00000028624, EPlOGLG00000028630, EPlOGLG00000028632, EPlOGLG00000028637, EPlOGLG00000028642, EPlOGLG00000028644, EPlOGLG00000028645, EPlOGLG00000028647, EPlOGLG00000028650, EPlOGLG00000028652, EPlOGLG00000028653, EPlOGLG00000028678, EPlOGLG00000028684, EPlOGLG00000028694, EPlOGLG00000028722, EPlOGLG00000028729, EPlOGLG00000028736, EPlOGLG00000028740, EPlOGLG00000028767, EPlOGLG00000028797, EPlOGLG00000028803, EPlOGLG00000028843, EPlOGLG00000028847, EPlOGLG00000028856,
EPlOGLG00000028870, EPlOGLG00000028873, EPlOGLG00000028880, EPlOGLG00000028889, EPlOGLG00000028891, EPlOGLG00000028904, EPlOGLG00000028905, EPlOGLG00000028909, EPlOGLG00000028921, EPlOGLG00000028929, EPlOGLG00000028953, EPlOGLG00000028971, EPlOGLG00000028972, EPlOGLG00000028973, EPlOGLG00000028979, EPlOGLG00000028986, EPlOGLG00000028987, EPlOGLG00000029031, EPlOGLG00000029087, EPlOGLG00000029179, EPlOGLG00000029188, EPlOGLG00000029193, EPlOGLG00000029206, EPlOGLG00000029221, EPlOGLG00000029225,
EPlOGLG00000029286, EPlOGLG00000029288, EPlOGLG00000029293, EPlOGLG00000029297, EPlOGLG00000029320, EPlOGLG00000029327, EPlOGLG00000029333, EPlOGLG00000029335, EPlOGLG00000029336, EPlOGLG00000029337, EPlOGLG00000029384, EPlOGLG00000029386, EPlOGLG00000029387, EPlOGLG00000029389, EPlOGLG00000029391, EPlOGLG00000029392, EPlOGLG00000029399, EPlOGLG00000029403, EPlOGLG00000029409, EPlOGLG00000029414, EPlOGLG00000029416, EPlOGLG00000029418, EPlOGLG00000029422, EPlOGLG00000029423, EPlOGLG00000029424,
EPlOGLG00000029425, EPlOGLG00000029426, EPlOGLG00000029427, EPlOGLG00000029428, EPlOGLG00000029429, EPlOGLG00000029430, EPlOGLG00000029432, EPlOGLG00000029435, EPlOGLG00000029438, EPlOGLG00000029441, EPlOGLG00000029449, EPlOGLG00000029464, EPlOGLG00000029465, EPlOGLG00000029472, EPlOGLG00000029475, EPlOGLG00000029488, EPlOGLG00000029503, EPlOGLG00000029511, EPlOGLG00000029513, EPlOGLG00000029515, EPlOGLG00000029517, EPlOGLG00000029539, EPlOGLG00000029541, EPlOGLG00000029550, EPlOGLG00000029551,
EPlOGLG00000029553, EPlOGLG00000029567, EPlOGLG00000029570, EPlOGLG00000029579, EPlOGLG00000029580, EPlOGLG00000029582, EPlOGLG00000029585, EPlOGLG00000029588, EPlOGLG00000029591, EPlOGLG00000029616, EPlOGLG00000029620, EPlOGLG00000029622, EPlOGLG00000029623, EPlOGLG00000029624, EPlOGLG00000029633, EPlOGLG00000029641, EPlOGLG00000029673, EPlOGLG00000029675, EPlOGLG00000029681, EPlOGLG00000029695, EPlOGLG00000029700, EPlOGLG00000029701, EPlOGLG00000029704, EPlOGLG00000029730, EPlOGLG00000029732,
EPlOGLG00000029740, EPlOGLG00000029750, EPlOGLG00000029753, EPlOGLG00000029759, EPlOGLG00000029760, EPlOGLG00000029762, EPlOGLG00000029763, EPlOGLG00000029764, EPlOGLG00000029769, EPlOGLG00000029778, EPlOGLG00000029786, EPlOGLG00000029800, EPlOGLG00000029801, EPlOGLG00000029802, EPlOGLG00000029812, EPlOGLG00000029813, EPlOGLG00000029814, EPlOGLG00000029816, EPlOGLG00000029829, EPlOGLG00000029832, EPlOGLG00000029836, EPlOGLG00000029843, EPlOGLG00000029856, EPlOGLG00000029857, EPlOGLG00000029866,
EPlOGLG00000029876, EPlOGLG00000029895, EPlOGLG00000029912, EPlOGLG00000029913, EPlOGLG00000029915, EPlOGLG00000029923, EPlOGLG00000029926, EPlOGLG00000029933, EPlOGLG00000029935, EPlOGLG00000029939, EPlOGLG00000029940, EPlOGLG00000029960, EPlOGLG00000029961, EPlOGLG00000029974, EPlOGLG00000029979, EPlOGLG00000029981, EPlOGLG00000029987, EPlOGLG00000029999, EPlOGLG00000030019, EPlOGLG00000030020, EPlOGLG00000030028, EPlOGLG00000030039, EPlOGLG00000030042, EPlOGLG00000030050, EPlOGLG00000030051,
EPlOGLG00000030054, EPlOGLG00000030083, EPlOGLG00000030084, EPlOGLG00000030085, EPlOGLG00000030087, EPlOGLG00000030099, EPlOGLG00000030105, EPlOGLG00000030119, EPlOGLG00000030120, EPlOGLG00000030133, EPlOGLG00000030136, EPlOGLG00000030152, EPlOGLG00000030153, EPlOGLG00000030162, EPlOGLG00000030176, EPlOGLG00000030180, EPlOGLG00000030186, EPlOGLG00000030194, EPlOGLG00000030195, EPlOGLG00000030203, EPlOGLG00000030215, EPlOGLG00000030220, EPlOGLG00000030223, EPlOGLG00000030231, EPlOGLG00000030236,
EPlOGLG00000030249, EPlOGLG00000030250, EPlOGLG00000030256, EPlOGLG00000030291, EPlOGLG00000030305, EPlOGLG00000030311, EPlOGLG00000030321, EPlOGLG00000030322, EPlOGLG00000030333, EPlOGLG00000030381, EPlOGLG00000030388, EPlOGLG00000030391, EPlOGLG00000030411, EPlOGLG00000030427, EPlOGLG00000030431, EPlOGLG00000030439, EPlOGLG00000030440, EPlOGLG00000030441, EPlOGLG00000030444, EPlOGLG00000030445, EPlOGLG00000030452, EPlOGLG00000030453, EPlOGLG00000030454, EPlOGLG00000030456, EPlOGLG00000030473,
EPlOGLG00000030511, EPlOGLG00000030518, EPlOGLG00000030528, EPlOGLG00000030540, EPlOGLG00000030545, EPlOGLG00000030572, EPlOGLG00000030584, EPlOGLG00000030614, EPlOGLG00000030620, EPlOGLG00000030625, EPlOGLG00000030629, EPlOGLG00000030637, EPlOGLG00000030644, EPlOGLG00000030651, EPlOGLG00000030677, EPlOGLG00000030722, EPlOGLG00000030723, EPlOGLG00000030724, EPlOGLG00000030726, EPlOGLG00000030729, EPlOGLG00000030743, EPlOGLG00000030747, EPlOGLG00000030750, EPlOGLG00000030770, EPlOGLG00000030777,
EPlOGLG00000030788, EPlOGLG00000030791, EPlOGLG00000030799, EPlOGLG00000030806, EPlOGLG00000030808, EPlOGLG00000030811, EPlOGLG00000030818, EPlOGLG00000030819, EPlOGLG00000030823, EPlOGLG00000030834, EPlOGLG00000030843, EPlOGLG00000030857, EPlOGLG00000030895, EPlOGLG00000030912, EPlOGLG00000030931, EPlOGLG00000030943, EPlOGLG00000030994, EPlOGLG00000030995, EPlOGLG00000031006, EPlOGLG00000031021, EPlOGLG00000031029, EPlOGLG00000031030, EPlOGLG00000031033, EPlOGLG00000031049, EPlOGLG00000031053,
EPlOGLG00000031062, EPlOGLG00000031077, EPlOGLG00000031079, EPlOGLG00000031104, EPlOGLG00000031125, EPlOGLG00000031135, EPlOGLG00000031141, EPlOGLG00000031150, EPlOGLG00000031186, EPlOGLG00000031225, EPlOGLG00000031229, EPlOGLG00000031233, EPlOGLG00000031342, EPlOGLG00000031345, EPlOGLG00000031346, EPlOGLG00000031357, EPlOGLG00000031370, EPlOGLG00000031371, EPlOGLG00000031378, EPlOGLG00000031381, EPlOGLG00000031386, EPlOGLG00000031392, EPlOGLG00000031396, EPlOGLG00000031397, EPlOGLG00000031399,
EPlOGLG00000031400, EPlOGLG00000031404, EPlOGLG00000031408, EPlOGLG00000031411, EPlOGLG00000031412, EPlOGLG00000031416, EPlOGLG00000031419, EPlOGLG00000031421, EPlOGLG00000031428, EPlOGLG00000031430, EPlOGLG00000031443, EPlOGLG00000031447, EPlOGLG00000031449, EPlOGLG00000031450, EPlOGLG00000031452, EPlOGLG00000031454, EPlOGLG00000031455, EPlOGLG00000031460, EPlOGLG00000031465, EPlOGLG00000031469, EPlOGLG00000031471, EPlOGLG00000031474, EPlOGLG00000031476, EPlOGLG00000031481, EPlOGLG00000031482,
EPlOGLG00000031484, EPlOGLG00000031486, EPlOGLG00000031495, EPlOGLG00000031497, EPlOGLG00000031505, EPlOGLG00000031507, EPlOGLG00000031512, EPlOGLG00000031519, EPlOGLG00000031522, EPlOGLG00000031528, EPlOGLG00000031533, EPlOGLG00000031546, EPlOGLG00000031549, EPlOGLG00000031550, EPlOGLG00000031551, EPlOGLG00000031567, EPlOGLG00000031569, EPlOGLG00000031572, EPlOGLG00000031576, EPlOGLG00000031580, EPlOGLG00000031582, EPlOGLG00000031583, EPlOGLG00000031586, EPlOGLG00000031587, EPlOGLG00000031590,
EPlOGLG00000031610, EPlOGLG00000031641, EPlOGLG00000031653, EPlOGLG00000031654, EPlOGLG00000031662, EPlOGLG00000031669, EPlOGLG00000031673, EPlOGLG00000031676, EPlOGLG00000031678, EPlOGLG00000031679, EPlOGLG00000031682, EPlOGLG00000031684, EPlOGLG00000031685, EPlOGLG00000031686, EPlOGLG00000031687, EPlOGLG00000031688, EPlOGLG00000031689, EPlOGLG00000031692, EPlOGLG00000031696, EPlOGLG00000031703, EPlOGLG00000031704, EPlOGLG00000031705, EPlOGLG00000031706, EPlOGLG00000031709, EPlOGLG00000031712,
EPlOGLG00000031713, EPlOGLG00000031715, EPlOGLG00000031716, EPlOGLG00000031718, EPlOGLG00000031723, EPlOGLG00000031725, EPlOGLG00000031728, EPlOGLG00000031736, EPlOGLG00000031741, EPlOGLG00000031742, EPlOGLG00000031743, EPlOGLG00000031746, EPlOGLG00000031749, EPlOGLG00000031770, EPlOGLG00000031772, EPlOGLG00000031773, EPlOGLG00000031775, EPlOGLG00000031776, EPlOGLG00000031780, EPlOGLG00000031799, EPlOGLG00000031802, EPlOGLG00000031803, EPlOGLG00000031809, EPlOGLG00000031812, EPlOGLG00000031818,
EPlOGLG00000031819, EPlOGLG00000031831, EPlOGLG00000031835, EPlOGLG00000031836, EPlOGLG00000031837, EPlOGLG00000031839, EPlOGLG00000031840, EPlOGLG00000031841, EPlOGLG00000031843, EPlOGLG00000031845, EPlOGLG00000031852, EPlOGLG00000031866, EPlOGLG00000031890, EPlOGLG00000031910, EPlOGLG00000031911, EPlOGLG00000032032, EPlOGLG00000032049, EPlOGLG00000032060, EPlOGLG00000032093, EPlOGLG00000032105, EPlOGLG00000032121, EPlOGLG00000032152, EPlOGLG00000032161, EPlOGLG00000032166, EPlOGLG00000032167,
EPlOGLG00000032170, EPlOGLG00000032180, EPlOGLG00000032185, EPlOGLG00000032199, EPlOGLG00000032205, EPlOGLG00000032207, EPlOGLG00000032209, EPlOGLG00000032211, EPlOGLG00000032212, EPlOGLG00000032213, EPlOGLG00000032214, EPlOGLG00000032215, EPlOGLG00000032216, EPlOGLG00000032220, EPlOGLG00000032221, EPlOGLG00000032222, EPlOGLG00000032223, EPlOGLG00000032225, EPlOGLG00000032227, EPlOGLG00000032228, EPlOGLG00000032229, EPlOGLG00000032232, EPlOGLG00000032234, EPlOGLG00000032239, EPlOGLG00000032240,
EPlOGLG00000032243, EPlOGLG00000032246, EPlOGLG00000032247, EPlOGLG00000032249, EPlOGLG00000032261, EPlOGLG00000032262, EPlOGLG00000032264, EPlOGLG00000032265, EPlOGLG00000032268, EPlOGLG00000032275, EPlOGLG00000032278, EPlOGLG00000032279, EPlOGLG00000032280, EPlOGLG00000032283, EPlOGLG00000032284, EPlOGLG00000032285, EPlOGLG00000032289, EPlOGLG00000032292, EPlOGLG00000032297, EPlOGLG00000032301, EPlOGLG00000032304, EPlOGLG00000032305, EPlOGLG00000032306, EPlOGLG00000032308, EPlOGLG00000032311,
EPlOGLG00000032314, EPlOGLG00000032315, EPlOGLG00000032316, EPlOGLG00000032319, EPlOGLG00000032320, EPlOGLG00000032322, EPlOGLG00000032324, EPlOGLG00000032329, EPlOGLG00000032332, EPlOGLG00000032334, EPlOGLG00000032337, EPlOGLG00000032338, EPlOGLG00000032341, EPlOGLG00000032343, EPlOGLG00000032350, EPlOGLG00000032354, EPlOGLG00000032357, EPlOGLG00000032361, EPlOGLG00000032363, EPlOGLG00000032366, EPlOGLG00000032368, EPlOGLG00000032373, EPlOGLG00000032375, EPlOGLG00000032381, EPlOGLG00000032390,
EPlOGLG00000032396, EPlOGLG00000032403, EPlOGLG00000032404, EPlOGLG00000032406, EPlOGLG00000032416, EPlOGLG00000032418, EPlOGLG00000032419, EPlOGLG00000032444, EPlOGLG00000032445, EPlOGLG00000032450, EPlOGLG00000032459, EPlOGLG00000032461, EPlOGLG00000032476, EPlOGLG00000032477, EPlOGLG00000032478, EPlOGLG00000032484, EPlOGLG00000032485, EPlOGLG00000032490, EPlOGLG00000032503, EPlOGLG00000032509, EPlOGLG00000032518, EPlOGLG00000032520, EPlOGLG00000032528, EPlOGLG00000032536, EPlOGLG00000032539,
EPlOGLG00000032547, EPlOGLG00000032548, EPlOGLG00000032550, EPlOGLG00000032552, EPlOGLG00000032555, EPlOGLG00000032559, EPlOGLG00000032560, EPlOGLG00000032576, EPlOGLG00000032578, EPlOGLG00000032587, EPlOGLG00000032588, EPlOGLG00000032589, EPlOGLG00000032592, EPlOGLG00000032596, EPlOGLG00000032597, EPlOGLG00000032600, EPlOGLG00000032602, EPlOGLG00000032604, EPlOGLG00000032609, EPlOGLG00000032619, EPlOGLG00000032622, EPlOGLG00000032624, EPlOGLG00000032626, EPlOGLG00000032632, EPlOGLG00000032635,
EPlOGLG00000032637, EPlOGLG00000032643, EPlOGLG00000032651, EPlOGLG00000032652, EPlOGLG00000032653, EPlOGLG00000032654, EPlOGLG00000032657, EPlOGLG00000032658, EPlOGLG00000032662, EPlOGLG00000032665, EPlOGLG00000032666, EPlOGLG00000032667, EPlOGLG00000032669, EPlOGLG00000032673, EPlOGLG00000032675, EPlOGLG00000032676, EPlOGLG00000032679, EPlOGLG00000032680, EPlOGLG00000032682, EPlOGLG00000032686, EPlOGLG00000032689, EPlOGLG00000032696, EPlOGLG00000032698, EPlOGLG00000032709, EPlOGLG00000032717,
EPlOGLG00000032718, EPlOGLG00000032721, EPlOGLG00000032722, EPlOGLG00000032723, EPlOGLG00000032725, EPlOGLG00000032733, EPlOGLG00000032740, EPlOGLG00000032744, EPlOGLG00000032748, EPlOGLG00000032758, EPlOGLG00000032764, EPlOGLG00000032767, EPlOGLG00000032770, EPlOGLG00000032773, EPlOGLG00000032779, EPlOGLG00000032785, EPlOGLG00000032798, EPlOGLG00000032808, EPlOGLG00000032812, EPlOGLG00000032814, EPlOGLG00000032851, EPlOGLG00000032854, EPlOGLG00000032966, EPlOGLG00000032987, EPlOGLG00000032989,
EPlOGLG00000033010, EPlOGLG00000033020, EPlOGLG00000033022, EPlOGLG00000033047, EPlOGLG00000033054, EPlOGLG00000033064, EPlOGLG00000033086, EPlOGLG00000033088, EPlOGLG00000033090, EPlOGLG00000033097, EPlOGLG00000033111, EPlOGLG00000033117, EPlOGLG00000033134, EPlOGLG00000033147, EPlOGLG00000033151, EPlOGLG00000033156, EPlOGLG00000033172, EPlOGLG00000033198, EPlOGLG00000033199, EPlOGLG00000033208, EPlOGLG00000033215, EPlOGLG00000033226, EPlOGLG00000033232, EPlOGLG00000033254, EPlOGLG00000033256,
EPlOGLG00000033271, EPlOGLG00000033285, EPlOGLG00000033307, EPlOGLG00000033310, EPlOGLG00000033366, EPlOGLG00000033367, EPlOGLG00000033369, EPlOGLG00000033377, EPlOGLG00000033378, EPlOGLG00000033379, EPlOGLG00000033381, EPlOGLG00000033382, EPlOGLG00000033391, EPlOGLG00000033393, EPlOGLG00000033396, EPlOGLG00000033397, EPlOGLG00000033410, EPlOGLG00000033422, EPlOGLG00000033423, EPlOGLG00000033431, EPlOGLG00000033432, EPlOGLG00000033433, EPlOGLG00000033436, EPlOGLG00000033439, EPlOGLG00000033449,
EPlOGLG00000033450, EPlOGLG00000033452, EPlOGLG00000033453, EPlOGLG00000033454, EPlOGLG00000033456, EPlOGLG00000033462, EPlOGLG00000033468, EPlOGLG00000033469, EPlOGLG00000033476, EPlOGLG00000033479, EPlOGLG00000033481, EPlOGLG00000033482, EPlOGLG00000033486, EPlOGLG00000033513, EPlOGLG00000033521, EPlOGLG00000033526, EPlOGLG00000033527, EPlOGLG00000033529, EPlOGLG00000033531, EPlOGLG00000033539, EPlOGLG00000033541, EPlOGLG00000033549, EPlOGLG00000033553, EPlOGLG00000033565, EPlOGLG00000033566,
EPlOGLG00000033569, EPlOGLG00000033570, EPlOGLG00000033571, EPlOGLG00000033572, EPlOGLG00000033575, EPlOGLG00000033577, EPlOGLG00000033578, EPlOGLG00000033579, EPlOGLG00000033583, EPlOGLG00000033585, EPlOGLG00000033586, EPlOGLG00000033588, EPlOGLG00000033590, EPlOGLG00000033591, EPlOGLG00000033594, EPlOGLG00000033595, EPlOGLG00000033597, EPlOGLG00000033598, EPlOGLG00000033604, EPlOGLG00000033606, EPlOGLG00000033612, EPlOGLG00000033614, EPlOGLG00000033615, EPlOGLG00000033616, EPlOGLG00000033620,
EPlOGLG00000033623, EPlOGLG00000033624, EPlOGLG00000033626, EPlOGLG00000033631, EPlOGLG00000033632, EPlOGLG00000033635, EPlOGLG00000033639, EPlOGLG00000033642, EPlOGLG00000033645, EPlOGLG00000033653, EPlOGLG00000033654, EPlOGLG00000033655, EPlOGLG00000033657, EPlOGLG00000033659, EPlOGLG00000033661, EPlOGLG00000033663, EPlOGLG00000033664, EPlOGLG00000033677, EPlOGLG00000033678, EPlOGLG00000033686, EPlOGLG00000033688, EPlOGLG00000033690, EPlOGLG00000033696, EPlOGLG00000033707, EPlOGLG00000033710,
EPlOGLG00000033711, EPlOGLG00000033714, EPlOGLG00000033715, EPlOGLG00000033718, EPlOGLG00000033719, EPlOGLG00000033721, EPlOGLG00000033737, EPlOGLG00000033741, EPlOGLG00000033743, EPlOGLG00000033755, EPlOGLG00000033764, EPlOGLG00000033765, EPlOGLG00000033767, EPlOGLG00000033768, EPlOGLG00000033769, EPlOGLG00000033771, EPlOGLG00000033772, EPlOGLG00000033774, EPlOGLG00000033778, EPlOGLG00000033779, EPlOGLG00000033781, EPlOGLG00000033783, EPlOGLG00000033784, EPlOGLG00000033785, EPlOGLG00000033787,
EPlOGLG00000033789, EPlOGLG00000033797, EPlOGLG00000033799, EPlOGLG00000033807, EPlOGLG00000033810, EPlOGLG00000033818, EPlOGLG00000033821, EPlOGLG00000033825, EPlOGLG00000033827, EPlOGLG00000033830, EPlOGLG00000033831, EPlOGLG00000033835, EPlOGLG00000033840, EPlOGLG00000033844, EPlOGLG00000033845, EPlOGLG00000033851, EPlOGLG00000033856, EPlOGLG00000033860, EPlOGLG00000033866, EPlOGLG00000033869, EPlOGLG00000033870, EPlOGLG00000033876, EPlOGLG00000033880, EPlOGLG00000033881, EPlOGLG00000033886,
EPlOGLG00000033887, EPlOGLG00000033891, EPlOGLG00000033895, EPlOGLG00000033896, EPlOGLG00000033897, EPlOGLG00000033902, EPlOGLG00000033903, EPlOGLG00000033905, EPlOGLG00000033906, EPlOGLG00000033908, EPlOGLG00000033912, EPlOGLG00000033915, EPlOGLG00000033916, EPlOGLG00000033921, EPlOGLG00000033925, EPlOGLG00000033927, EPlOGLG00000033929, EPlOGLG00000033932, EPlOGLG00000033936, EPlOGLG00000033944, EPlOGLG00000033945, EPlOGLG00000033948, EPlOGLG00000033950, EPlOGLG00000033951, EPlOGLG00000033953,
EPlOGLG00000033956, EPlOGLG00000033959, EPlOGLG00000033961, EPlOGLG00000033962, EPlOGLG00000033964, EPlOGLG00000033967, EPlOGLG00000033972, EPlOGLG00000033974, EPlOGLG00000033978, EPlOGLG00000033979, EPlOGLG00000033982, EPlOGLG00000033987, EPlOGLG00000033995, EPlOGLG00000033996, EPlOGLG00000034003, EPlOGLG00000034012, EPlOGLG00000034015, EPlOGLG00000034017, EPlOGLG00000034018, EPlOGLG00000034020, EPlOGLG00000034021, EPlOGLG00000034022, EPlOGLG00000034023, EPlOGLG00000034024, EPlOGLG00000034026,
EPlOGLG00000034030, EPlOGLG00000034039, EPlOGLG00000034040, EPlOGLG00000034041, EPlOGLG00000034042, EPlOGLG00000034046, EPlOGLG00000034047, EPlOGLG00000034051, EPlOGLG00000034056, EPlOGLG00000034058, EPlOGLG00000034060, EPlOGLG00000034061, EPlOGLG00000034062, EPlOGLG00000034063, EPlOGLG00000034066, EPlOGLG00000034067, EPlOGLG00000034068, EPlOGLG00000034071, EPlOGLG00000034076, EPlOGLG00000034077, EPlOGLG00000034078, EPlOGLG00000034079, EPlOGLG00000034080, EPlOGLG00000034083, EPlOGLG00000034086,
EPlOGLG00000034089, EPlOGLG00000034092, EPlOGLG00000034093, EPlOGLG00000034094, EPlOGLG00000034096, EPlOGLG00000034099, EPlOGLG00000034111, EPlOGLG00000034116, EPlOGLG00000034117, EPlOGLG00000034123, EPlOGLG00000034124, EPlOGLG00000034126, EPlOGLG00000034129, EPlOGLG00000034134, EPlOGLG00000034137, EPlOGLG00000034139, EPlOGLG00000034141, EPlOGLG00000034145, EPlOGLG00000034150, EPlOGLG00000034158, EPlOGLG00000034162, EPlOGLG00000034163, EPlOGLG00000034171, EPlOGLG00000034176, EPlOGLG00000034178,
EPlOGLG00000034180, EPlOGLG00000034184, EPlOGLG00000034190, EPlOGLG00000034191, EPlOGLG00000034195, EPlOGLG00000034206, EPlOGLG00000034210, EPlOGLG00000034217, EPlOGLG00000034221, EPlOGLG00000034225, EPlOGLG00000034234, EPlOGLG00000034238, EPlOGLG00000034239, EPlOGLG00000034243, EPlOGLG00000034247, EPlOGLG00000034251, EPlOGLG00000034252, EPlOGLG00000034255, EPlOGLG00000034261, EPlOGLG00000034262, EPlOGLG00000034264, EPlOGLG00000034269, EPlOGLG00000034272, EPlOGLG00000034274, EPlOGLG00000034275,
EPlOGLG00000034278, EPlOGLG00000034279, EPlOGLG00000034280, EPlOGLG00000034282, EPlOGLG00000034284, EPlOGLG00000034286, EPlOGLG00000034293, EPlOGLG00000034294, EPlOGLG00000034297, EPlOGLG00000034298, EPlOGLG00000034300, EPlOGLG00000034304, EPlOGLG00000034305, EPlOGLG00000034309, EPlOGLG00000034310, EPlOGLG00000034317, EPlOGLG00000034320, EPlOGLG00000034326, EPlOGLG00000034327, EPlOGLG00000034334, EPlOGLG00000034337, EPlOGLG00000034340, EPlOGLG00000034342, EPlOGLG00000034343, EPlOGLG00000034346,
EPlOGLG00000034358, EPlOGLG00000034360, EPlOGLG00000034362, EPlOGLG00000034371, EPlOGLG00000034372, EPlOGLG00000034378, EPlOGLG00000034379, EPlOGLG00000034387, EPlOGLG00000034390, EPlOGLG00000034398, EPlOGLG00000034401, EPlOGLG00000034402, EPlOGLG00000034403, EPlOGLG00000034406, EPlOGLG00000034408, EPlOGLG00000034413, EPlOGLG00000034419, EPlOGLG00000034423, EPlOGLG00000034424, EPlOGLG00000034426, EPlOGLG00000034427, EPlOGLG00000034428, EPlOGLG00000034429, EPlOGLG00000034431, EPlOGLG00000034432,
EPlOGLG00000034436, EPlOGLG00000034438, EPlOGLG00000034442, EPlOGLG00000034444, EPlOGLG00000034445, EPlOGLG00000034450, EPlOGLG00000034453, EPlOGLG00000034454, EPlOGLG00000034462, EPlOGLG00000034463, EPlOGLG00000034464, EPlOGLG00000034468, EPlOGLG00000034469, EPlOGLG00000034471, EPlOGLG00000034472, EPlOGLG00000034473, EPlOGLG00000034475, EPlOGLG00000034482, EPlOGLG00000034484, EPlOGLG00000034485, EPlOGLG00000034486, EPlOGLG00000034490, EPlOGLG00000034492, EPlOGLG00000034495, EPlOGLG00000034498,
EPlOGLG00000034502, EPlOGLG00000034503, EPlOGLG00000034508, EPlOGLG00000034515, EPlOGLG00000034519, EPlOGLG00000034520, EPlOGLG00000034522, EPlOGLG00000034524, EPlOGLG00000034526, EPlOGLG00000034528, EPlOGLG00000034529, EPlOGLG00000034532, EPlOGLG00000034542, EPlOGLG00000034544, EPlOGLG00000034550, EPlOGLG00000034558, EPlOGLG00000034559, EPlOGLG00000034560, EPlOGLG00000034561, EPlOGLG00000034563, EPlOGLG00000034565, EPlOGLG00000034567, EPlOGLG00000034569, EPlOGLG00000034570, EPlOGLG00000034572,
EPlOGLG00000034573, EPlOGLG00000034580, EPlOGLG00000034581, EPlOGLG00000034582, EPlOGLG00000034587, EPlOGLG00000034592, EPlOGLG00000034599, EPlOGLG00000034611, EPlOGLG00000034614, EPlOGLG00000034633, EPlOGLG00000034636, EPlOGLG00000034683, EPlOGLG00000034687, EPlOGLG00000034697, EPlOGLG00000034733, EPlOGLG00000034756, EPlOGLG00000034785, EPlOGLG00000034796, EPlOGLG00000034812, EPlOGLG00000034821, EPlOGLG00000034839, EPlOGLG00000034843, EPlOGLG00000034860, EPlOGLG00000034862, EPlOGLG00000034872,
EPlOGLG00000034881, EPlOGLG00000034883, EPlOGLG00000034903, EPlOGLG00000034911, EPlOGLG00000034915, EPlOGLG00000034918, EPlOGLG00000034919, EPlOGLG00000034925, EPlOGLG00000034939, EPlOGLG00000034978, EPlOGLG00000034996, EPlOGLG00000035002, EPlOGLG00000035015, EPlOGLG00000035016, EPlOGLG00000035024, EPlOGLG00000035028, EPlOGLG00000035037, EPlOGLG00000035048, EPlOGLG00000035056, EPlOGLG00000035063, EPlOGLG00000035064, EPlOGLG00000035079, EPlOGLG00000035088, EPlOGLG00000035146, EPlOGLG00000035181,
EPlOGLG00000035197, EPlOGLG00000035203, EPlOGLG00000035218, EPlOGLG00000035232, EPlOGLG00000035234, EPlOGLG00000035250, EPlOGLG00000035257, EPlOGLG00000035264, EPlOGLG00000035266, EPlOGLG00000035286, EPlOGLG00000035305, EPlOGLG00000035315, EPlOGLG00000035325, EPlOGLG00000035340, EPlOGLG00000035343, EPlOGLG00000035352, EPlOGLG00000035423, EPlOGLG00000035434, EPlOGLG00000035458, EPlOGLG00000035463, EPlOGLG00000035467, EPlOGLG00000035470, EPlOGLG00000035473, EPlOGLG00000035474, EPlOGLG00000035477,
EPlOGLG00000035484, EPlOGLG00000035498, EPlOGLG00000035499, EPlOGLG00000035501, EPlOGLG00000035503, EPlOGLG00000035504, EPlOGLG00000035506, EPlOGLG00000035507, EPlOGLG00000035519, EPlOGLG00000035521, EPlOGLG00000035530, EPlOGLG00000035551, EPlOGLG00000035554, EPlOGLG00000035556, EPlOGLG00000035559, EPlOGLG00000035573, EPlOGLG00000035575, EPlOGLG00000035590, EPlOGLG00000035613, EPlOGLG00000035614, EPlOGLG00000035617, EPlOGLG00000035625, EPlOGLG00000035629, EPlOGLG00000035636, EPlOGLG00000035643,
EPlOGLG00000035647, EPlOGLG00000035652, EPlOGLG00000035664, EPlOGLG00000035670, EPlOGLG00000035677, EPlOGLG00000035707, EPlOGLG00000035719, EPlOGLG00000035726, EPlOGLG00000035748, EPlOGLG00000035795, EPlOGLG00000035808, EPlOGLG00000035814, EPlOGLG00000035817, EPlOGLG00000035826, EPlOGLG00000035832, EPlOGLG00000035834, EPlOGLG00000035837, EPlOGLG00000035838, EPlOGLG00000035840, EPlOGLG00000035842, EPlOGLG00000035844, EPlOGLG00000035846, EPlOGLG00000035847, EPlOGLG00000035848, EPlOGLG00000035849,
EPlOGLG00000035850, EPlOGLG00000035853, EPlOGLG00000035860, EPlOGLG00000035861, EPlOGLG00000035862, EPlOGLG00000035863, EPlOGLG00000035865, EPlOGLG00000035867, EPlOGLG00000035868, EPlOGLG00000035869, EPlOGLG00000035871, EPlOGLG00000035873, EPlOGLG00000035875, EPlOGLG00000035880, EPlOGLG00000035881, EPlOGLG00000035884, EPlOGLG00000035885, EPlOGLG00000035891, EPlOGLG00000035892, EPlOGLG00000035893, EPlOGLG00000035895, EPlOGLG00000035899, EPlOGLG00000035905, EPlOGLG00000035912, EPlOGLG00000035914,
EPlOGLG00000035915, EPlOGLG00000035917, EPlOGLG00000035918, EPlOGLG00000035921, EPlOGLG00000035924, EPlOGLG00000035925, EPlOGLG00000035927, EPlOGLG00000035928, EPlOGLG00000035931, EPlOGLG00000035932, EPlOGLG00000035933, EPlOGLG00000035935, EPlOGLG00000035938, EPlOGLG00000035941, EPlOGLG00000035950, EPlOGLG00000035951, EPlOGLG00000035960, EPlOGLG00000035962, EPlOGLG00000035970, EPlOGLG00000035980, EPlOGLG00000035982, EPlOGLG00000036003, EPlOGLG00000036005, EPlOGLG00000036011, EPlOGLG00000036012,
EPlOGLG00000036015, EPlOGLG00000036031, EPlOGLG00000036059, EPlOGLG00000036064, EPlOGLG00000036073, EPlOGLG00000036075, EPlOGLG00000036077, EPlOGLG00000036078, EPlOGLG00000036090, EPlOGLG00000036107, EPlOGLG00000036119, EPlOGLG00000036123, EPlOGLG00000036125, EPlOGLG00000036133, EPlOGLG00000036140, EPlOGLG00000036141, EPlOGLG00000036142, EPlOGLG00000036143, EPlOGLG00000036144, EPlOGLG00000036146, EPlOGLG00000036147, EPlOGLG00000036148, EPlOGLG00000036149, EPlOGLG00000036150, EPlOGLG00000036151,
EPlOGLG00000036152, EPlOGLG00000036153, EPlOGLG00000036156, EPlOGLG00000036158, EPlOGLG00000036159, EPlOGLG00000036160, EPlOGLG00000036162, EPlOGLG00000036171, EPlOGLG00000036173, EPlOGLG00000036180, EPlOGLG00000036184, EPlOGLG00000036209, EPlOGLG00000036225, EPlOGLG00000036237, EPlOGLG00000036247, EPlOGLG00000036294, EPlOGLG00000036296, EPlOGLG00000036310, EPlOGLG00000036318, EPlOGLG00000036319, EPlOGLG00000036320, EPlOGLG00000036323, EPlOGLG00000036324, EPlOGLG00000036328, EPlOGLG00000036343,
EPlOGLG00000036349, EPlOGLG00000036353, EPlOGLG00000036359, EPlOGLG00000036371, EPlOGLG00000036396, EPlOGLG00000036403, EPlOGLG00000036405, EPlOGLG00000036408, EPlOGLG00000036412, EPlOGLG00000036414, EPlOGLG00000036415, EPlOGLG00000036426, EPlOGLG00000036429, EPlOGLG00000036430, EPlOGLG00000036433, EPlOGLG00000036444, EPlOGLG00000036445, EPlOGLG00000036462, EPlOGLG00000036468, EPlOGLG00000036471, EPlOGLG00000036474, EPlOGLG00000036475, EPlOGLG00000036476, EPlOGLG00000036536, EPlOGLG00000036537,
EPlOGLG00000036561, EPlOGLG00000036570, EPlOGLG00000036573, EPlOGLG00000036698, EPlOGLG00000036705, EPlOGLG00000036708, EPlOGLG00000036717, EPlOGLG00000036753, EPlOGLG00000036769, EPlOGLG00000036794, EPlOGLG00000036809, EPlOGLG00000036817, EPlOGLG00000036835, EPlOGLG00000036868, EPlOGLG00000036872, EPlOGLG00000036887, EPlOGLG00000036892, EPlOGLG00000036899, EPlOGLG00000036912, EPlOGLG00000036915, EPlOGLG00000036935, EPlOGLG00000036947, EPlOGLG00000036949, EPlOGLG00000036978, EPlOGLG00000037005
